MapMan bin: Solute transport > carrier-mediated transport > MOP superfamily > MATE family
Species: Physcomitrium patens
Database: MapMan bin assignment (MapMan store resource 542)
Identifier: 24.2.4.1
Parent bin: Solute transport > carrier-mediated transport > MOP superfamily
Child terms with annotated genes: Solute transport > carrier-mediated transport > MOP superfamily > MATE family > metabolite transporter (DTX) (13); Solute transport > carrier-mediated transport > MOP superfamily > MATE family > metabolite transporter (EDS5) (5); Solute transport > carrier-mediated transport > MOP superfamily > MATE family > metal-citrate complex transporter (FRD) (6)

Solute transport > carrier-mediated transport > MOP superfamily > MATE family > metabolite transporter (DTX) (13):
pp3c12_15740v3.1, pp3c5_21630v3.1, pp3c17_22040v3.1, pp3c10_10570v3.1, pp3c14_23000v3.1, pp3c4_16610v3.1, pp3c10_17490v3.1, pp3c1_37630v3.1, pp3c2_12080v3.1, pp3c6_11630v3.1, pp3c14_17840v3.1, pp3c1_37590v3.1, pp3c10_15660v3.1

Solute transport > carrier-mediated transport > MOP superfamily > MATE family > metabolite transporter (EDS5) (5):
pp3c10_7340v3.1 pp3c13_16630v3.1 pp3c19_2790v3.1 pp3c3_21140v3.1 pp3c4_8080v3.1

Solute transport > carrier-mediated transport > MOP superfamily > MATE family > metal-citrate complex transporter (FRD) (6):
- pp3c10_7340v3.1
- pp3c19_2790v3.1
- pp3c23_9990v3.1
- pp3c25_7510v3.1
- pp3c3_21140v3.1
- pp3c6_16130v3.1
